Organism: Triticum turgidum
Source: MapMan bin assignment (PLAZA 5.0)

Class I (6):
TRITD5Av1G170960, TRITD5Bv1G162110, TRITD6Av1G140270, TRITD6Bv1G136140, TRITD7Av1G106200, TRITD7Bv1G079490

Class II (8):
TRITD1Bv1G122160, TRITD1Av1G126420, TRITD4Bv1G121360, TRITD5Bv1G249780, TRITD4Av1G210290, TRITD2Av1G075170, TRITD4Av1G046050, TRITD2Bv1G084130

Class III (8):
TRITD6Bv1G072570, TRITD6Bv1G168290, TRITD3Bv1G264260, TRITD6Av1G179440, TRITD3Av1G269650, TRITD1Av1G154960, TRITD6Av1G063930, TRITD1Bv1G141750

Class IV (3):
TRITD3Bv1G188720, TRITD3Av1G208450, TRITD4Bv1G110120

MapMan bin: Vesicle trafficking > post-Golgi trafficking > coat protein recruiting > ARF-GTPase activation
Identifier: 22.3.2.3
Parent bin: Vesicle trafficking > post-Golgi trafficking > coat protein recruiting
Child terms with annotated genes: Vesicle trafficking > post-Golgi trafficking > coat protein recruiting > ARF-GTPase activation > class I ARF-GAP protein (6); Vesicle trafficking > post-Golgi trafficking > coat protein recruiting > ARF-GTPase activation > class II ARF-GAP protein (8); Vesicle trafficking > post-Golgi trafficking > coat protein recruiting > ARF-GTPase activation > class III ARF-GAP protein (8); Vesicle trafficking > post-Golgi trafficking > coat protein recruiting > ARF-GTPase activation > class IV ARF-GAP protein (3)
